# Protein biosynthesis > translation initiation > mRNA loading > eIF-iso4F unwinding complex > component eIF-iso4E

Organism: Punica granatum
Source: MapMan bin assignment (PLAZA 5.0)

Genes assigned to this bin (1):
- PGR004G1741

Identifier: 17.4.2.4.1
Parent bin: Protein biosynthesis > translation initiation > mRNA loading > eIF-iso4F unwinding complex
